MapMan bin: Cell cycle organisation > DNA replication > preinitiation > MCM replicative DNA helicase complex > component MCM4
Species: Olea europaea
Database: MapMan bin assignment (PLAZA 5.0)
Identifier: 13.2.1.2.3
Parent bin: Cell cycle organisation > DNA replication > preinitiation > MCM replicative DNA helicase complex

Genes assigned to this bin (1):
- Oeu020721.1
